FAD biosynthesis in Bifidobacterium bombi DSM 19703

Class: Cofactor biosynthesis. Proteins placed by automatic annotation (unreviewed entries).

Sub-pathway: FAD from FMN
Step 1 of 1: FAD synthase (EC 2.7.7.2); riboflavin kinase (EC 2.7.1.26). Genes: BBOMB_0689 (A0A080N2U2)
  FMN + ATP + H(+) = FAD + diphosphate [RHEA:17237]
  riboflavin + ATP = FMN + ADP + H(+) [RHEA:14357]
